Ubiquinone and other terpenoid-quinone biosynthesis - Malassezia sympodialis
KEGG pathway msym00130
Organism: Malassezia sympodialis (Eukaryotes > Fungi > Basidiomycetes > Malasseziomycetes)
Derived from the reference map by orthology, which does not show that the pathway is active here.
Class: Metabolism > Metabolism of cofactors and vitamins

[Ubiquinone biosynthesis, eukaryotes, 4-hydroxybenzoate + polyprenyl-PP => ubiquinone (module M00128, partly present)]
1) 4-Hydroxybenzoate + all-trans-Polyprenyl diphosphate => 4-Hydroxy-3-polyprenylbenzoate. Reaction R05000. No gene is listed for this step.
2) 4-Hydroxy-3-polyprenylbenzoate => 3,4-Dihydroxy-5-polyprenylbenzoate. 4-Hydroxy-3-polyprenylbenzoate + 2 Reduced [2Fe-2S] ferredoxin + Oxygen + 2 H+ <=> 3,4-Dihydroxy-5-polyprenylbenzoate + 2 Oxidized [2Fe-2S] ferredoxin + H2O (R08770, EC 1.14.15.45). Catalysed by 4-hydroxy-3-polyprenylbenzoate 5-hydroxylase / 2-methoxy-6-polyprenylphenol 4-hydroxylase: MSY001_3073.
3) 3,4-Dihydroxy-5-polyprenylbenzoate => 3-Methoxy-4-hydroxy-5-polyprenylbenzoate. 3,4-Dihydroxy-5-polyprenylbenzoate + S-Adenosyl-L-methionine <=> 3-Methoxy-4-hydroxy-5-polyprenylbenzoate + S-Adenosyl-L-homocysteine (R08771, EC 2.1.1.114). Catalysed by polyprenyldihydroxybenzoate methyltransferase / 3-demethylubiquinol 3-O-methyltransferase: MSY001_1363.
4) 3-Methoxy-4-hydroxy-5-polyprenylbenzoate => 2-Polyprenyl-6-methoxyphenol. Reaction R08772. No gene is listed for this step.
5) 2-Polyprenyl-6-methoxyphenol => 2-Methoxy-6-all-trans-polyprenyl-1,4-benzoquinol. 2-Polyprenyl-6-methoxyphenol + 2 Reduced [2Fe-2S] ferredoxin + Oxygen + 2 H+ <=> 2-Methoxy-6-all-trans-polyprenyl-1,4-benzoquinol + 2 Oxidized [2Fe-2S] ferredoxin + H2O (R13426, EC 1.14.15.46). Catalysed by 4-hydroxy-3-polyprenylbenzoate 5-hydroxylase / 2-methoxy-6-polyprenylphenol 4-hydroxylase: MSY001_3073.
6) 2-Methoxy-6-all-trans-polyprenyl-1,4-benzoquinol => 5-Methoxy-2-methyl-3-(all-trans-polyprenyl)benzene-1,4-diol. S-Adenosyl-L-methionine + 2-Methoxy-6-all-trans-polyprenyl-1,4-benzoquinol <=> S-Adenosyl-L-homocysteine + 5-Methoxy-2-methyl-3-(all-trans-polyprenyl)benzene-1,4-diol (R09737, EC 2.1.1.201). Catalysed by 2-methoxy-6-polyprenyl-1,4-benzoquinol methylase: MSY001_0907.
7) 5-Methoxy-2-methyl-3-(all-trans-polyprenyl)benzene-1,4-diol <=> 2-Polyprenyl-3-methyl-6-methoxy-1,4-benzoquinone. Reaction R13456. No gene is listed for this step.
8) 2-Polyprenyl-3-methyl-6-methoxy-1,4-benzoquinone => 2-Polyprenyl-3-methyl-5-hydroxy-6-methoxy-1,4-benzoquinone. 2-Polyprenyl-3-methyl-6-methoxy-1,4-benzoquinone + NADH + Oxygen <=> 2-Polyprenyl-3-methyl-5-hydroxy-6-methoxy-1,4-benzoquinone + NAD+ + H2O (R13408, EC 1.14.13.253). Catalysed by 3-demethoxyubiquinone 3-hydroxylase (NADH): MSY001_2122.
9) 2-Polyprenyl-3-methyl-5-hydroxy-6-methoxy-1,4-benzoquinone <=> Ubiquinone. 2-Polyprenyl-3-methyl-5-hydroxy-6-methoxy-1,4-benzoquinone + S-Adenosyl-L-methionine <=> Ubiquinone + S-Adenosyl-L-homocysteine (R08781, EC 2.1.1.64). Catalysed by polyprenyldihydroxybenzoate methyltransferase / 3-demethylubiquinol 3-O-methyltransferase: MSY001_1363.

[Further reactions]
* 4-Coumarate => p-Coumaroyl-CoA. ATP + 4-Coumarate + CoA <=> AMP + Diphosphate + p-Coumaroyl-CoA (R01616, EC 6.2.1.12). Catalysed by 4-coumarate--CoA ligase: MSY001_1147, MSY001_2102.
* 2-Hexaprenyl-3-methyl-5-hydroxy-6-methoxy-1,4-benzoquinone => Ubiquinone. 2-Hexaprenyl-3-methyl-5-hydroxy-6-methoxy-1,4-benzoquinone + S-Adenosyl-L-methionine <=> Ubiquinone-6 + S-Adenosyl-L-homocysteine (R02175, EC 2.1.1.64). Catalysed by polyprenyldihydroxybenzoate methyltransferase / 3-demethylubiquinol 3-O-methyltransferase: MSY001_1363.
* S-Adenosyl-L-methionine + 3-Demethylubiquinone-9 <=> S-Adenosyl-L-homocysteine + Ubiquinone-9 (R07235, EC 2.1.1.64). Catalysed by polyprenyldihydroxybenzoate methyltransferase / 3-demethylubiquinol 3-O-methyltransferase: MSY001_1363.
* 2-Polyprenyl-6-methoxyphenol + Oxygen <=> 2-Polyprenyl-6-methoxy-1,4-benzoquinone + H2O (R08773, EC 1.14.13.-). Catalysed by 4-hydroxy-3-polyprenylbenzoate 5-hydroxylase / 2-methoxy-6-polyprenylphenol 4-hydroxylase: MSY001_3073.
* 2-Polyprenyl-6-methoxy-1,4-benzoquinone + S-Adenosyl-L-methionine <=> 2-Polyprenyl-3-methyl-6-methoxy-1,4-benzoquinone + S-Adenosyl-L-homocysteine (R08774). Catalysed by 2-methoxy-6-polyprenyl-1,4-benzoquinol methylase: MSY001_0907.
